# Protein homeostasis > proteolysis > metallopeptidase activities > carboxypeptidase activities > M14-class carboxypeptidase (SOL)

Organism: Allium sativum
Source: MapMan bin assignment (PLAZA 5.0)

Genes assigned to this bin (1):
- Asa2G07184

Identifier: 19.4.5.7.2
Parent bin: Protein homeostasis > proteolysis > metallopeptidase activities > carboxypeptidase activities
